A KEGG organism pathway
Organism: Corynebacterium marquesiae YSMAA1_1_H4 (Prokaryotes > Bacteria > Actinomycetota > Mycobacteriales)
The steps and any description are KEGG's general ones. This genome's genes are matched to them by orthology.
Only part of this genome's gene assignments is listed here.

Reactions
- UDP-alpha-D-galactose <=> UDP-glucose. UDP-glucose <=> UDP-alpha-D-galactose (R00291, EC 5.1.3.2). Catalysed by UDP-glucose 4-epimerase: galE (ACKFR3_10570).
- D-Glucose 1-phosphate <=> alpha-D-Glucose 6-phosphate (R00959, EC 5.4.2.2). Catalysed by phosphoglucomutase: pgm (ACKFR3_07755).

Name of this pathway: Galactose metabolism - Corynebacterium marquesiae YSMAA1_1_H4
KEGG pathway cmau00052
Class: Metabolism > Carbohydrate metabolism

Modules complete in this genome
- UDP-Galf biosynthesis, UDP-Glc => UDP-Galf (M01004)
